Alternate Carbon Metabolism in Haematomicrobium sanguinis DSM 21259
Subsystem of EMBL GEMs Haematomicrobium sanguinis DSM 21259, a genome-scale metabolic model of Haematomicrobium sanguinis DSM 21259. It holds 75 reactions and 58 genes.
The model file names no subsystems; reactions are grouped by the subsystem or pathway that their identifiers have in BiGG, VMH, KEGG or MetaCyc, so a group may be only a fragment of its pathway.

reaction | equation | compartment | EC | gene rule | PMID
2hh24dd hydratase | H2O + 2-Hydroxyhepta-2-4-dienedioate → 2,4-Dihydroxyhept-2-enedioate | cytosol | - | WP_035745732.1 | -
2,4-dihydroxyhept-2-ene-1,7-dioic acid aldolase | 2,4-Dihydroxyhept-2-enedioate → Pyruvate + Succinic semialdehyde | cytosol | 4.1.2.52 | WP_026530737.1 | -
Methylisocitrate lyase | Methylisocitrate ⇌ Pyruvate + Succinate | cytosol | 4.1.3.30 | WP_026529713.1 | -
5-dehydro-D-gluconate reductase | 5-Dehydro-D-gluconate + H+ + NADPH ⇌ D-Gluconate + NADP+ | cytosol | 1.1.1.69 | WP_026530977.1 | -
Gluconokinase | ATP + D-Gluconate → 6-Phospho-D-gluconate + ADP + H+ | cytosol | 2.7.1.12 | WP_075204286.1 | -
N-acetylmuramate 6-phosphate hydrolase | N-acetylmuramate 6-phosphate + H2O → N-Acetyl-D-glucosamine 6-phosphate + D-Lactate | cytosol | 4.2.1.126 | - | -
N-acetylglucosamine-6-phosphate deacetylase | N-Acetyl-D-glucosamine 6-phosphate + H2O → Acetate + D-Glucosamine 6-phosphate | cytosol | 3.5.1.25 | WP_026530919.1 | -
Glucosamine-6-phosphate deaminase | D-Glucosamine 6-phosphate + H2O → D-Fructose 6-phosphate + Ammonium | cytosol | 3.5.99.6 | WP_026529862.1 or WP_026530911.1 | -
D-fructose 6-phosphate phosphatase | D-Fructose 6-phosphate + H2O → D-Fructose + Phosphate | cytosol | - | WP_051619861.1 | -
Hexokinase (D-fructose:ATP) | ATP + D-Fructose → ADP + D-Fructose 6-phosphate + H+ | cytosol | 2.7.1.4 | WP_026530053.1 | -
Mannose-6-phosphate isomerase | D-Mannose 6-phosphate ⇌ D-Fructose 6-phosphate | cytosol | 5.3.1.8 | WP_026531250.1 or WP_075204266.1 or WP_084157009.1 | -
N-acetylmannosamine 6-phosphate epimerase | N-Acetyl-D-mannosamine 6-phosphate ⇌ N-Acetyl-D-glucosamine 6-phosphate | cytosol | 5.1.3.9 | - | -
N-Acetylneuraminate lyase | N-Acetylneuraminate → N-Acetyl-D-mannosamine + Pyruvate | cytosol | 4.1.3.3 | - | -
N-acetyl-D-mannosamine kinase | N-Acetyl-D-mannosamine + ATP → N-Acetyl-D-mannosamine 6-phosphate + ADP + H+ | cytosol | 2.7.1.60 | - | -
Aldehyde dehydrogenase (propanal, NADP) | H2O + NADP+ + Propanal → 2 H+ + NADPH + Propionate (n-C3:0) | cytosol | - | WP_026530606.1 | -
Propionate kinase | ADP + Propanoyl phosphate ⇌ ATP + Propionate (n-C3:0) | cytosol | 2.7.2.15 | WP_026530139.1 or WP_026531025.1 | -
Cytidine hydrolase | Cytidine + H2O → Cytosine + D-Ribose | cytosol | 3.2.2.8 | - | -
Ribokinase | ATP + D-Ribose → ADP + H+ + Alpha-D-Ribose 5-phosphate | cytosol | 2.7.1.15 | - | -
Ribose 5-phosphate phosphatase | H2O + Alpha-D-Ribose 5-phosphate → Phosphate + D-Ribose | cytosol | - | WP_051619861.1 | -
Fructose-1-phosphate kinase | ATP + D-Fructose 1-phosphate → ADP + D-Fructose 1,6-bisphosphate + H+ | cytosol | 2.7.1.56 | WP_026531160.1 | -
A-galactosidase (melibiose) | H2O + Melibiose → D-Galactose + D-Glucose | cytosol | 3.2.1.22 | WP_051619905.1 or WP_051620238.1 | -
Galactokinase | ATP + D-Galactose ⇌ ADP + Alpha-D-Galactose 1-phosphate + H+ | cytosol | 2.7.1.6 | WP_051619765.1 | -
Glucuronate isomerase (D-glucuronate) | D-Glucuronate ⇌ D-Fructuronate | cytosol | 5.3.1.12 | WP_026529530.1 | -
Mannonate oxidoreductase | D-Mannonate + NAD+ ⇌ D-Fructuronate + H+ + NADH | cytosol | 1.1.1.57 | WP_084156888.1 or WP_084156932.1 | -
Glucuronate isomerase (D-galacturonate) | D-Galacturonate ⇌ D-Tagaturonate | cytosol | 5.3.1.12 | WP_026529530.1 | -
L-idonate 5-dehydrogenase | 5-Dehydro-D-gluconate + H+ + NADH ⇌ L-Idonate + NAD+ | cytosol | 1.1.1.366 | WP_084157273.1 | -
L-indonate 5-dehydrogenase (NADP) | 5-Dehydro-D-gluconate + H+ + NADPH → L-Idonate + NADP+ | cytosol | 1.1.1.264 | WP_084157273.1 | -
Ketoinositol reductase | Myo-Inositol + NADP+ ⇌ H+ + NADPH + 2-Inosose | cytosol | - | WP_026530256.1 or WP_035745147.1 | -
B-galactosidase | H2O + Lactose → D-Galactose + D-Glucose | cytosol | 3.2.1.23 | WP_051619628.1 | -
Lactaldehyde dehydrogenase | H2O + L-Lactaldehyde + NAD+ → 2 H+ + L-Lactate + NADH | cytosol | 1.2.1.22 | WP_026530606.1 | -
Lacaldehyde reductase (S-propane-1,2-diol forming) | H+ + L-Lactaldehyde + NADH ⇌ (S)-Propane-1,2-diol + NAD+ | cytosol | 1.1.1.77 | - | -
Maltodextrin glucosidase (maltoheptaose) | H2O + Maltoheptaose → D-Glucose + Maltohexaose | cytosol | 3.2.1.20 | WP_051620238.1 | -
Maltodextrin glucosidase (maltohexaose) | H2O + Maltohexaose → D-Glucose + Maltopentaose | cytosol | 3.2.1.20 | WP_051620238.1 | -
Maltodextrin glucosidase (maltopentaose) | H2O + Maltopentaose → D-Glucose + Maltotetraose | cytosol | 3.2.1.74 | WP_051620238.1 | -
Maltodextrin glucosidase (maltotetraose) | H2O + Maltotetraose → D-Glucose + Maltotriose | cytosol | - | WP_051620238.1 | -
Maltodextrin glucosidase (maltotriose) | H2O + Maltotriose → D-Glucose + Maltose | cytosol | 3.2.1.20 | WP_051620238.1 | -
Maltose trehalose isomerase | Trehalose ⇌ Maltose | cytosol | 5.4.99.16 | WP_026531249.1 | -
Methylmalonyl-CoA mutase | Succinyl-CoA → (R)-Methylmalonyl-CoA | cytosol | 5.4.99.2 | WP_051619896.1 | -
Methylmalonyl-CoA epimerase | (R)-Methylmalonyl-CoA ⇌ (S)-Methylmalonyl-CoA | cytosol | 5.1.99.1 | - | -
Methylmalonyl-CoA decarboxylase | H+ + (S)-Methylmalonyl-CoA → CO2 + Propanoyl-CoA | cytosol | 4.1.1.9 | - | -
2-methylcitrate synthase | H2O + Oxaloacetate + Propanoyl-CoA → 2-Methylcitrate + CoA + H+ | cytosol | 2.3.3.5 | - | -
Phosphate acetyltransferase | Phosphate + Propanoyl-CoA → CoA + Propanoyl phosphate | cytosol | 2.3.1.8 | WP_084157108.1 | -
D-mannonate hydrolyase | D-Mannonate → 2-Dehydro-3-deoxy-D-gluconate + H2O | cytosol | 4.2.1.8 | - | -
2-oxopent-4-enoate hydratase | H2O + 2-Oxopent-4-enoate → 4-Hydroxy-2-oxopentanoate | cytosol | 4.2.1.80 | WP_035745732.1 | -
4-hydroxy-2-oxopentanoate aldolase | 4-Hydroxy-2-oxopentanoate → Acetaldehyde + Pyruvate | cytosol | 4.1.3.39 | - | -
Aldehyde dehydrogenase (acetaldehyde, NAD) | Acetaldehyde + H2O + NAD+ → Acetate + 2 H+ + NADH | cytosol | 1.2.1.5 | WP_026530606.1 | -
Aldehyde dehydrogenase (acetaldehyde, NADP) | Acetaldehyde + H2O + NADP+ → Acetate + 2 H+ + NADPH | cytosol | 1.2.1.5 | WP_026530606.1 | -
Phenylacetate-CoA ligase | ATP + CoA + Phenylacetic acid → AMP + Phenylacetyl-CoA + Diphosphate | cytosol | 6.2.1.30 | WP_026529421.1 | -
Ring 1,2-phenylacetyl-CoA epoxidase (NADPH) | H+ + NADPH + O2 + Phenylacetyl-CoA → H2O + NADP+ + Ring 1,2-epoxyphenylacetyl-CoA | cytosol | - | WP_026529416.1 and WP_026529417.1 and WP_026529418.1 and WP_026529419.1 and WP_051619661.1 | -
Ring 1,2-epoxyphenylacetyl-CoA isomerase (oxepin-CoA forming) | Ring 1,2-epoxyphenylacetyl-CoA ⇌ 2-oxepin-2(3H)-ylideneacetyl-CoA | cytosol | - | - | -
Oxepin-CoA hydrolase/ 3-oxo-5,6-dehydrosuberyl-CoA semialdehyde dehydrogenase (NADP+) | 2-oxepin-2(3H)-ylideneacetyl-CoA + 2 H2O + NADP+ → 3-oxo-5,6-dehydrosuberyl-CoA + 2 H+ + NADPH | cytosol | - | WP_051619662.1 | -
3-oxo-5,6-dehydrosuberyl-CoA thiolase | 3-oxo-5,6-dehydrosuberyl-CoA + CoA → 2,3-dehydroadipyl-CoA + Acetyl-CoA | cytosol | 2.3.1.223 | - | -
2,3-dehydroadipyl-CoA hydratase | 2,3-dehydroadipyl-CoA + H2O ⇌ (3S)-3-Hydroxyadipyl-CoA | cytosol | 4.2.1.17 | WP_026529427.1 or WP_026530491.1 | -
3-hydroxyadipyl-CoA dehydrogenase (NAD+) | (3S)-3-Hydroxyadipyl-CoA + NAD+ ⇌ H+ + NADH + 3-Oxoadipyl-CoA | cytosol | 1.1.1.35 | - | -
Phosphoglycolate phosphatase | 2-Phosphoglycolate + H2O → Glycolate + Phosphate | cytosol | 3.1.3.18 | WP_026530447.1 or WP_026531277.1 or WP_051620108.1 | -
Glycolate oxidase | Glycolate + Ubiquinone-8 → Glyoxylate + Ubiquinol-8 | cytosol | - | WP_075204385.1 | -
Glycolate oxidase | Glycolate + Menaquinone 8 → Glyoxylate + Menaquinol 8 | cytosol | - | WP_075204385.1 | -
Glycolate oxidase | 2-Demethylmenaquinone 8 + Glycolate → 2-Demethylmenaquinol 8 + Glyoxylate | cytosol | - | WP_075204385.1 | -
Phosphoglucomutase | D-Glucose 1-phosphate ⇌ D-Glucose 6-phosphate | cytosol | 5.4.2.5 | WP_026530048.1 or WP_026530686.1 | -
Alpha,alpha-trehalose-phosphate synthase (UDP-forming) | D-Glucose 6-phosphate + UDPglucose → H+ + Alpha,alpha'-Trehalose 6-phosphate + UDP | cytosol | 2.4.1.15 | WP_026531026.1 | -
Trehalose-6-phosphate hydrolase | H2O + Alpha,alpha'-Trehalose 6-phosphate → D-Glucose 6-phosphate + D-Glucose | cytosol | 3.2.1.93 | WP_035746155.1 | -
Trehalose-phosphatase | H2O + Alpha,alpha'-Trehalose 6-phosphate → Phosphate + Trehalose | cytosol | 3.1.3.12 | WP_026531025.1 | -
Phosphomannomutase | D-Mannose 1-phosphate ⇌ D-Mannose 6-phosphate | cytosol | 5.4.2.8 | WP_026530962.1 or WP_026531137.1 or WP_051619789.1 | -
Mannose 6-phosphate phosphatase | H2O + D-Mannose 6-phosphate → D-Mannose + Phosphate | cytosol | - | WP_051619748.1 or WP_051619861.1 | -
Hexokinase (D-mannose:ATP) | ATP + D-Mannose → ADP + H+ + D-Mannose 6-phosphate | cytosol | 2.7.1.7 | - | -
Phosphopentomutase 2 (deoxyribose) | 2-Deoxy-D-ribose 1-phosphate ⇌ 2-Deoxy-D-ribose 5-phosphate | cytosol | 5.4.2.7 | - | -
Deoxyribose-phosphate aldolase | 2-Deoxy-D-ribose 5-phosphate → Acetaldehyde + Glyceraldehyde 3-phosphate | cytosol | 4.1.2.4 | WP_026529817.1 | -
Sucrose hydrolyzing enzyme | H2O + Sucrose → D-Fructose + D-Glucose | cytosol | 3.2.1.48 | - | -
Tartronate semialdehyde reductase | 2-Hydroxy-3-oxopropanoate + H+ + NADH ⇌ (R)-Glycerate + NAD+ | cytosol | 1.1.1.60 | WP_051620126.1 | -
UDPglucose 4-epimerase | UDPglucose ⇌ UDPgalactose | cytosol | 5.1.3.2 | WP_026530277.1 or WP_051620218.1 | -
UDPglucose pyrophosphohydrolase | H2O + UDPglucose → D-Glucose 1-phosphate + 2 H+ + UMP | periplasm | 3.6.1.9 | WP_026531154.1 | -
Xylose isomerase | D-Xylose ⇌ D-Xylulose | cytosol | 5.3.1.5 | - | -
Xylulokinase | ATP + D-Xylulose → ADP + H+ + D-Xylulose 5-phosphate | cytosol | 2.7.1.17 | WP_026529393.1 | -
Glycerol-3-phosphatase | Glycerol 3-phosphate + H2O → Glycerol + Phosphate | cytosol | 3.1.3.21 | WP_051619861.1 | -
Glycerol kinase | ATP + Glycerol → ADP + Glycerol 3-phosphate + H+ | cytosol | 2.7.1.30 | WP_026531176.1 | -

Genes: WP_035745732.1, WP_026530977.1, WP_026530919.1, WP_026530606.1, WP_026529427.1, WP_026530491.1, WP_026530737.1, WP_026529817.1, WP_051619861.1, WP_026531160.1, WP_026529862.1, WP_026530911.1, WP_051619765.1, WP_051619905.1, WP_051620238.1, WP_075204385.1, WP_026531176.1, WP_075204286.1, WP_026529530.1, WP_026530053.1, WP_084157273.1, WP_026530256.1, WP_035745147.1, WP_051619628.1, WP_026531250.1, WP_075204266.1, WP_084157009.1, WP_084156888.1, WP_084156932.1, WP_026529713.1, WP_051619896.1, WP_051619748.1, WP_026531249.1, WP_051619662.1, WP_026529416.1, WP_026529417.1, WP_026529418.1, WP_026529419.1, WP_051619661.1, WP_026529421.1, WP_026530447.1, WP_026531277.1, WP_051620108.1, WP_026530048.1, WP_026530686.1, WP_026530962.1, WP_026531137.1, WP_051619789.1, WP_026530139.1, WP_026531025.1, WP_084157108.1, WP_035746155.1, WP_026531026.1, WP_051620126.1, WP_026530277.1, WP_051620218.1, WP_026531154.1, WP_026529393.1